L-arginine biosynthesis in Dankookia rubra

Class: Amino-acid biosynthesis. Proteins placed by automatic annotation (unreviewed entries).

Sub-pathway: N(2)-acetyl-L-ornithine from L-glutamate
Step 1 of 4: amino-acid N-acetyltransferase (EC 2.3.1.1); glutamate N-acetyltransferase (EC 2.3.1.35). Genes: argJ (E2C06_26440, A0A4V6PKA4)
  L-glutamate + acetyl-CoA = N-acetyl-L-glutamate + CoA + H(+) [RHEA:24292]
  N(2)-acetyl-L-ornithine + L-glutamate = N-acetyl-L-glutamate + L-ornithine [RHEA:15349]
Step 2 of 4: acetylglutamate kinase (EC 2.7.2.8). Genes: argB (E2C06_10685, A0A4R5QJ14)
  N-acetyl-L-glutamate + ATP = N-acetyl-L-glutamyl 5-phosphate + ADP [RHEA:14629]
Step 3 of 4: N-acetyl-gamma-glutamyl-phosphate reductase (EC 1.2.1.38). Genes: argC (E2C06_17025, A0A4R5QDT9), argC (E2C06_02835, A0A4R5QLA6)
  N-acetyl-L-glutamate 5-semialdehyde + phosphate + NADP(+) = N-acetyl-L-glutamyl 5-phosphate + NADPH + H(+) [RHEA:21588]
Step 4 of 4: acetylornithine transaminase (EC 2.6.1.11). Genes: argD (E2C06_26315, A0A4R5Q9I2)
  N(2)-acetyl-L-ornithine + 2-oxoglutarate = N-acetyl-L-glutamate 5-semialdehyde + L-glutamate [RHEA:18049]

Sub-pathway: carbamoyl phosphate from bicarbonate
Step 1 of 1: carbamoyl-phosphate synthase (glutamine-hydrolyzing) (EC 6.3.5.5). Genes: carA (E2C06_20885, A0A4R5QE10)
  hydrogencarbonate + L-glutamine + 2 ATP + H2O = carbamoyl phosphate + L-glutamate + 2 ADP + phosphate + 2 H(+) [RHEA:18633]
  L-glutamine + H2O = L-glutamate + NH4(+) [RHEA:15889]
Step 1 of 1: carbamoyl-phosphate synthase (glutamine-hydrolyzing) (EC 6.3.5.5); carbamoyl-phosphate synthase (ammonia) (EC 6.3.4.16). Genes: carB (E2C06_20905, A0A4R5QDS5)
  hydrogencarbonate + L-glutamine + 2 ATP + H2O = carbamoyl phosphate + L-glutamate + 2 ADP + phosphate + 2 H(+) [RHEA:18633]
  hydrogencarbonate + NH4(+) + 2 ATP = carbamoyl phosphate + 2 ADP + phosphate + 2 H(+) [RHEA:18029]

Sub-pathway: L-arginine from L-ornithine and carbamoyl phosphate
Step 2 of 3: argininosuccinate synthase (EC 6.3.4.5). Genes: argG (E2C06_12475, A0A4R5QHT3)
  L-citrulline + L-aspartate + ATP = 2-(N(omega)-L-arginino)succinate + AMP + diphosphate + H(+) [RHEA:10932]
Step 3 of 3: argininosuccinate lyase (EC 4.3.2.1). Genes: argH (E2C06_18575, A0A4R5QEN1), argH (E2C06_07200, A0A4R5QKA6)
  2-(N(omega)-L-arginino)succinate = fumarate + L-arginine [RHEA:24020]
